# Lactobacillus acidophilus NCFM

Carbohydrate-active enzymes of this genome, by CAZy family (locus or protein name [GenBank protein]).
Taxonomy ID: 1579
Lineage: cellular organisms; Bacteria; Bacillati; Bacillota; Bacilli; Lactobacillales; Lactobacillaceae; Lactobacillus
Glycoside Hydrolases (GH) in 39 proteins; GlycosylTransferases (GT) in 26 proteins; Carbohydrate Esterases (CE) in 1 proteins; Carbohydrate-Binding Modules (CBM) in 5 proteins

GH1
  ABG771_04450 [XBE42546.1]
  ABG771_04485 [XBE42552.1]
  ABG771_06695 [XBE41213.1]
  ABG771_07680 [XBE41396.1]
  ABG771_04505 [XBE42556.1]
  ABG771_08340 [XBE41515.1]
  ABG771_01080 [XBE41954.1]
  ABG771_03725 [XBE42414.1]
GH2
  ABG771_07170 [XBE41301.1]
GH4
  ABG771_08260 [XBE41500.1]
GH8
  ABG771_00525 [XBE41847.1]
GH13
  ABG771_07045 (GtfA) [XBE41278.1]
  ABG771_02645 (GtfA) [XBE42215.1]
  ABG771_09105 [XBE41658.1]
  ABG771_05105 (TreC) [XBE42671.1]
  ABG771_01275 [XBE41991.1]
  ABG771_03540 [XBE42379.1]
GH25
  ABG771_09325 [XBE41699.1]
  ABG771_05685 [XBE41020.1]
  ABG771_03200 [XBE42313.1]
GH31
  ABG771_08820 [XBE41604.1]
  ABG771_06690 (YicI) [XBE41212.1]
  ABG771_00700 [XBE41881.1]
GH32
  ABG771_01980 [XBE42125.1]
  ABG771_02635 [XBE42213.1]
GH36
  ABG771_07050 [XBE41279.1]
GH42
  ABG771_06685 [XBE41211.1]
  ABG771_07150 [XBE41297.1]
GH65
  ABG771_09095 [XBE41656.1]
GH73
  ABG771_00845 (AcmB) [XBE41909.1]
  ABG771_02750 [XBE42231.1]
GH78
  ABG771_07200 [XBE41307.1]
GH140
  ABG771_07235 [XBE41314.1]
GH170
  ABG771_06130 [XBE41106.1]
  ABG771_09220 [XBE41678.1]
  ABG771_08325 [XBE41512.1]
GT2
  ABG771_08465 [XBE41538.1]
  ABG771_08450 [XBE41535.1]
  ABG771_06940 [XBE41260.1]
  ABG771_06330 [XBE41146.1]
  ABG771_00520 [XBE41846.1]
  ABG771_00605 [XBE41862.1]
  ABG771_00830 [XBE41906.1]
GT4
  ABG771_02350 [XBE42165.1]
  ABG771_05110 (fragment) [XBE42692.1]
  ABG771_08455 (fragment) [XBE41536.1]
  ABG771_02345 [XBE42164.1]
  ABG771_02705 [XBE42223.1]
GT5
  ABG771_03530 (GlgA) [XBE42377.1]
GT8
  ABG771_00350 [XBE41816.1]
  ABG771_00345 [XBE41815.1]
  ABG771_00355 [XBE41817.1]
GT26
  ABG771_02700 [XBE42222.1]
GT28
  ABG771_04135 (MurG) [XBE42487.1]
GT32
  ABG771_02735 [XBE42229.1]
GT35
  ABG771_03535 [XBE42378.1]
GT51
  ABG771_07770 [XBE41413.1]
  ABG771_05780 [XBE41038.1]
GT111
  ABG771_08470 [XBE41539.1]
GT119
  ABG771_04005 [XBE42461.1]
  ABG771_04255 [XBE42510.1]
GT131
  ABG771_08445 [XBE41534.1]
CE9
  ABG771_00705 (NagA) [XBE41882.1]
CBM34+GH13
  ABG771_09100 [XBE41657.1]
CBM41+CBM48+GH13
  ABG771_08360 (PulA) [XBE41519.1]
CBM48+GH13
  ABG771_03515 (GlgB) [XBE42374.1]
CBM50
  ABG771_04875 [XBE42626.1]